Carbohydrate-active enzymes of one genome, by CAZy family (locus or protein name [GenBank protein]).
Glycoside Hydrolases (GH) in 27 proteins; GlycosylTransferases (GT) in 40 proteins; Polysaccharide Lyases (PL) in 2 proteins; Carbohydrate Esterases (CE) in 4 proteins; Auxiliary Activitys (AA) in 3 proteins; Carbohydrate-Binding Modules (CBM) in 13 proteins

GH3 (2): ACJJIN_11450 [XZZ55753.1]; ACJJIN_08490 (NagZ) [XZZ55192.1]
GH12 (1): ACJJIN_00515 [XZZ53676.1]
GH13 (4): ACJJIN_20205 [XZZ52957.1]; ACJJIN_20440 [XZZ53002.1]; ACJJIN_20225 [XZZ52961.1]; ACJJIN_20195 [XZZ52955.1]
GH16 (1): ACJJIN_00560 [XZZ53685.1]
GH16+CBM32+CBM32 (1): ACJJIN_00555 [XZZ53684.1]
GH18 (2): ACJJIN_13555 [XZZ51701.1]; ACJJIN_18930 [XZZ52709.1]
GH23 (5): ACJJIN_00260 (MltF) [XZZ53625.1]; ACJJIN_08540 [XZZ55202.1]; ACJJIN_14275 [XZZ51834.1]; ACJJIN_19450 [XZZ52813.1]; ACJJIN_00845 [XZZ53734.1]
GH23+CBM50+CBM50+CBM50 (1): ACJJIN_02285 [XZZ53996.1]
GH31 (1): ACJJIN_20230 [XZZ52962.1]
GH65 (1): ACJJIN_02925 [XZZ54123.1]
GH103 (2): ACJJIN_16405 [XZZ52233.1]; ACJJIN_22295 (MltB) [XZZ53359.1]
GH178 (1): ACJJIN_10125 [XZZ55496.1]
GH191 (1): ACJJIN_07700 [XZZ55036.1]
GHnc (2): ACJJIN_19565 [XZZ52836.1]; ACJJIN_01320 [XZZ53825.1]
GT1 (1): ACJJIN_10785 [XZZ55624.1]
GT2 (8): ACJJIN_08615 [XZZ55215.1]; ACJJIN_06995 [XZZ54897.1]; ACJJIN_19945 [XZZ52905.1]; ACJJIN_06860 [XZZ54871.1]; ACJJIN_17125 [XZZ52368.1]; ACJJIN_08630 [XZZ55218.1]; ACJJIN_00245 [XZZ53622.1]; ACJJIN_17120 [XZZ52367.1]
GT2+GT2 (1): ACJJIN_13635 [XZZ51715.1]
GT4 (10): ACJJIN_10135 [XZZ55498.1]; ACJJIN_08635 [XZZ55219.1]; ACJJIN_13250 [XZZ51647.1]; ACJJIN_19980 [XZZ52912.1]; ACJJIN_08090 [XZZ55113.1]; ACJJIN_10375 [XZZ55545.1]; ACJJIN_10085 [XZZ55488.1]; ACJJIN_08645 [XZZ55855.1]; ACJJIN_08640 [XZZ55220.1]; ACJJIN_19940 [XZZ52904.1]
GT4+GT2 (1): ACJJIN_17820 [XZZ52505.1]
GT4+GT2+GT2 (1): ACJJIN_13650 (fragment) [XZZ51718.1]
GT8 (1): ACJJIN_09055 [XZZ55293.1]
GT19 (1): ACJJIN_01095 (LpxB) [XZZ53783.1]
GT25 (1): ACJJIN_12915 [XZZ51580.1]
GT28 (1): ACJJIN_23160 (MurG) [XZZ53524.1]
GT30 (1): ACJJIN_19950 (WaaA) [XZZ52906.1]
GT51 (3): ACJJIN_15485 (MrcB) [XZZ52057.1]; ACJJIN_16550 [XZZ52260.1]; ACJJIN_05165 (PbpC) [XZZ54544.1]
GT107+GT107 (1): ACJJIN_13620 [XZZ51712.1]
GT119 (2): ACJJIN_23155 (FtsW) [XZZ53523.1]; ACJJIN_22290 (RodA) [XZZ53358.1]
GT121 (1): ACJJIN_19925 [XZZ52902.1]
GTnc (4): ACJJIN_17815 [XZZ52504.1]; ACJJIN_08690 [XZZ55227.1]; ACJJIN_14080 [XZZ51798.1]; ACJJIN_13625 [XZZ51713.1]
PL14 (1): ACJJIN_02345 [XZZ54007.1]
PL38 (1): ACJJIN_09155 [XZZ55312.1]
CE4 (1): ACJJIN_10210 [XZZ55513.1]
CE9 (2): ACJJIN_22620 (fragment) [XZZ53423.1]; ACJJIN_22625 (fragment) [XZZ53424.1]
CE11 (1): ACJJIN_23185 (LpxC) [XZZ53529.1]
AA10+CBM12+CBM12 (1): ACJJIN_02450 [XZZ54028.1]
AA10+CBM5 (1): ACJJIN_03135 [XZZ54164.1]
AA10+CBM73 (1): ACJJIN_20705 (GbpA) [XZZ53054.1]
CBM2+CBM2 (1): ACJJIN_10370 [XZZ55544.1]
CBM5+CBM5+GH19 (1): ACJJIN_21860 [XZZ53278.1]
CBM13 (1): ACJJIN_02645 [XZZ54067.1]
CBM48+GH13 (1): ACJJIN_20950 (PulA) [XZZ53101.1]
CBM50 (4): ACJJIN_17535 [XZZ52448.1]; ACJJIN_16455 [XZZ52242.1]; ACJJIN_11365 [XZZ55736.1]; ACJJIN_00005 [XZZ53574.1]

The entry described above is Microbulbifer sp. SSSA005.